Organism: Aquilegia oxysepala
Source: MapMan bin assignment (PLAZA 5.0)

Genes assigned to this bin (1):
- Aqoxy5G00978

MapMan bin: Photosynthesis > photophosphorylation > photosystem II > assembly > assembly factor (LPA3)
Identifier: 1.1.1.3.3
Parent bin: Photosynthesis > photophosphorylation > photosystem II > assembly
